Organism: Streptomyces hoynatensis. Proteins placed by automatic annotation (unreviewed entries).

Member: cytochrome-c oxidase (EC 7.1.1.9). Genes: ctaD (D7294_28950, A0A3A9YKV7), ctaD (D7294_12445, A0A3A9Z4E0)
  4 Fe(II)-[cytochrome c] + O2 + 8 H(+)(in) = 4 Fe(III)-[cytochrome c] + 2 H2O + 4 H(+)(out) [RHEA:11436]

Pathway: oxidative phosphorylation (energy metabolism) in Streptomyces hoynatensis.
